Organism: Phaseolus vulgaris
Source: PlantRegMap
Method: promoter motif matches that lie in conserved elements or pass the FunTFBS conservation filter

Targets with a functional binding site (FunTFBS) (18):
Phvul.007G202800, Phvul.002G112200, Phvul.006G030000, Phvul.002G302200, Phvul.007G200000, Phvul.008G143000, Phvul.001G026200, Phvul.004G022900, Phvul.002G221500, Phvul.006G214300, Phvul.010G008100, Phvul.006G095800, Phvul.008G024400, Phvul.003G213600, Phvul.007G236300, Phvul.009G169700, Phvul.002G179600, Phvul.004G173500

Targets with a motif in a conserved element (43):
Phvul.010G107200, Phvul.002G190000, Phvul.007G153300, Phvul.002G222000, Phvul.001G218400, Phvul.007G061800, Phvul.001G044400, Phvul.009G136300, Phvul.009G007700, Phvul.002G179400, Phvul.010G138200, Phvul.001G154700, Phvul.001G072100, Phvul.006G001900, Phvul.005G061300, Phvul.001G184200, Phvul.008G262900, Phvul.002G248700, Phvul.009G055900, Phvul.005G118700, Phvul.001G213500, Phvul.001G086800, Phvul.003G179200, Phvul.008G265000, Phvul.003G013300,
Phvul.005G068500, Phvul.005G140100, Phvul.003G039200, Phvul.004G098800, Phvul.006G209000, Phvul.001G225100, Phvul.001G044300, Phvul.004G079400, Phvul.003G102000, Phvul.008G236800, Phvul.009G176800, Phvul.005G039200, Phvul.011G029400, Phvul.002G242400, Phvul.004G006400, Phvul.006G087400, Phvul.005G155100, Phvul.009G124100

Regulon: Phvul.010G087900 targets
